Chromatin organisation > DNA methylation > RNA-independent DNA methylation > chromatin remodeling factor (DDM1)
Aegilops tauschii, MapMan bin assignment (PLAZA 5.0)

Identifier: 12.5.2.1
Parent bin: Chromatin organisation > DNA methylation > RNA-independent DNA methylation

Genes assigned to this bin (2):
- AET2Gv20827100
- AET4Gv20111900
